16bestgem Ascophyllum nodosum MALE: glycogen biosynthesis I (from ADP-D-Glucose)
Organism: Ascophyllum nodosum
3 reactions and 7 genes.

reaction | equation | compartment | EC | gene rule | PMID
PHOSPHOGLUCMUT-RXN: alpha-D-Glucose 1-phosphate 1,6-phosphomutase | α-D-glucopyranose 1-phosphate ⇌ D-glucopyranose 6-phosphate | cytosol | - | (A_nodosum_M_contig578_41_2) or (A_nodosum_M_contig2446_2_6) or (A_nodosum_M_contig552_38_2) or (A_nodosum_M_contig183_21_4) or (A_nodosum_M_contig75_104_2) | -
GLYCOGEN-BRANCH-RXN: (1->4)-alpha-D-glucan:(1->4)-alpha-D-glucan 6-alpha-D-[(1->4)-alpha-D-glucano]-transferase | a (1→4)-α-D-glucan → a glycogen | cytosol | - | A_nodosum_M_contig758_15_1 | -
GLYCOGENSYN-RXN: ADP-glucose:1,4-alpha-D-glucan 4-alpha-D-glucosyltransferase | ADP-α-D-glucose + a (1→4)-α-D-glucan ⇌ ADP + a (1→4)-α-D-glucan | cytosol | - | A_nodosum_M_contig251_5_3 | -